Lipid metabolism > glycerolipid biosynthesis > phosphatidylcholine > choline homeostasis > choline kinase
Lupinus albus, MapMan bin assignment (PLAZA 5.0)

Identifier: 5.2.5.5.2
Parent bin: Lipid metabolism > glycerolipid biosynthesis > phosphatidylcholine > choline homeostasis

Genes assigned to this bin (6):
Lalb_Chr02g0141601, Lalb_Chr03g0032621, Lalb_Chr03g0035641, Lalb_Chr06g0161751, Lalb_Chr15g0079171, Lalb_Chr19g0130011
